anandamide biosynthesis I in Globisporangium ultimum
Subsystem of 16bestgem Pythium ultimum, a genome-scale metabolic model of Globisporangium ultimum. It holds 5 reactions and 22 genes.

reaction | equation | compartment | EC | gene rule | PMID
RXN-20502 | an N-arachidonoyl-phosphatidylethanolamine + H2O → anandamide + a phosphatidate + H+ | cytosol | - | PYU1_T013912 and PYU1_T009090 | -
RXN-20514 | a 1-arachidonoyl-2-acyl-sn-glycerol 3-phosphate + H2O → a 1-arachidonoyl-2-acyl-sn-glycerol + phosphate | cytosol | - | (PYU1_T002209) or (PYU1_T010091) or (PYU1_T002463) or (PYU1_T003550 and PYU1_T003552 and PYU1_T003551 and PYU1_T010089) or (PYU1_T011022) or (PYU1_T003550 and PYU1_T003552 and PYU1_T003551) or (PYU1_T010089) | -
diacylglycerol cholinephosphotransferase | a 1-arachidonoyl-2-acyl-sn-glycerol + CDP-choline → a 1-arachidonoyl-2-acyl-sn-glycero-3-phosphocholine + CMP + H+ | cytosol | - | (PYU1_T010184) or (PYU1_T008371 and PYU1_T005570) or (PYU1_T010983) or (PYU1_T010985) | -
RXN-20556 | sn-glycero-3-phospho-N-(arachidonoyl)ethanolamine + H2O → anandamide + sn-glycerol 3-phosphate + H+ | cytosol | - | (PYU1_T013388) or (PYU1_T008663) | -
RXN-20560 | an N-arachidonoyl-phosphatidylethanolamine + H2O → an N-arachidonoyl-1-lysophosphatidylethanolamine + a fatty acid + H+ | cytosol | - | (PYU1_T009600 and PYU1_T009598 and PYU1_T009601 and PYU1_T009608) or (PYU1_T003325) | -

Genes: PYU1_T013912, PYU1_T009090, PYU1_T010184, PYU1_T008371, PYU1_T005570, PYU1_T010983, PYU1_T010985, PYU1_T002209, PYU1_T010091, PYU1_T002463, PYU1_T003550, PYU1_T003552, PYU1_T003551, PYU1_T010089, PYU1_T011022, PYU1_T013388, PYU1_T008663, PYU1_T009600, PYU1_T009598, PYU1_T009601, PYU1_T009608, PYU1_T003325